Organism: Eragrostis curvula
Source: MapMan bin assignment (PLAZA 5.0)

Genes assigned to this bin (6):
EJB05_02821, EJB05_50819, EJB05_21223, EJB05_02828, EJB05_21209, EJB05_28538

MapMan bin: Amino acid metabolism > degradation > aromatic amino acid > tyrosine > maleylacetoacetate isomerase
Identifier: 4.2.8.4.3
Parent bin: Amino acid metabolism > degradation > aromatic amino acid > tyrosine
